Organism: Rhizobium freirei PRF 81. Proteins placed by automatic annotation (unreviewed entries).

Member: cellulose synthase (UDP-forming) (EC 2.4.1.12). Genes: RHSP_82543 (N6TYZ6)
  [(1->4)-beta-D-glucosyl](n) + UDP-alpha-D-glucose = [(1->4)-beta-D-glucosyl](n+1) + UDP + H(+) [RHEA:19929]
Other members. Genes: celB (RHSP_06255, N6U5S2)

Pathway: bacterial cellulose biosynthesis (glycan metabolism) in Rhizobium freirei PRF 81.
